Organism: Erithacus rubecula. Proteins placed by automatic annotation (unreviewed entries).

Member: phosphoenolpyruvate carboxykinase (GTP) (EC 4.1.1.32). Genes: Pck1 (ERIRUB_R01887, A0A7K7GGF9)
  oxaloacetate + GTP = phosphoenolpyruvate + GDP + CO2 [RHEA:10388]
  L-seryl-[protein] + GTP = O-phospho-L-seryl-[protein] + GDP + H(+) [RHEA:64020]
Member: fructose-bisphosphatase (EC 3.1.3.11). Genes: Fbp2 (ERIRUB_R04269, A0A7K7H4Q1), Fbp1 (ERIRUB_R04268, A0A7K7H4S0)
  beta-D-fructose 1,6-bisphosphate + H2O = beta-D-fructose 6-phosphate + phosphate [RHEA:11064]
Member: glucose-6-phosphatase (EC 3.1.3.9). Genes: G6pc (ERIRUB_R10925, A0A7K7GLL3), G6pc2 (ERIRUB_R02678, A0A7K7H513)
  D-glucose 6-phosphate + H2O = D-glucose + phosphate [RHEA:16689]

Pathway: gluconeogenesis (carbohydrate biosynthesis) in Erithacus rubecula.
